# Predicted complex NDUFA11-RAB18-SLC25A12-SLC2A1
Organism: Homo sapiens
Complex Portal accession: CPX-10893

Components:
- SLC25A12 (Electrogenic aspartate/glutamate antiporter SLC25A12, mitochondrial, UniProt O75746)
- SLC2A1 (Solute carrier family 2, facilitated glucose transporter member 1, UniProt P11166)
- NDUFA11 (NADH dehydrogenase [ubiquinone] 1 alpha subcomplex subunit 11, UniProt Q86Y39)
- RAB18 (Ras-related protein Rab-18, UniProt Q9NP72)

hu.MAP: huMAP3_06885.1
Evidence: machine learning method evidence used in automatic assertion (ECO:0008004)